Pathway: Biosynthesis of enediyne antibiotics - Actinomadura sp. WMMB 499
KEGG pathway actw01059
Organism: Actinomadura sp. WMMB 499 (Prokaryotes > Bacteria > Actinomycetota > Actinomadura)
Projected from a reference pathway through KEGG orthologs, so not all of it need apply to this organism.
Class: Metabolism > Metabolism of terpenoids and polyketides

## Reactions
  3-Hydroxyhexadeca-4,6,8,10,12,14-hexaenoyl-[acp] => 1,3,5,7,9,11,13-Pentadecaheptaene. 3-Hydroxyhexadeca-4,6,8,10,12,14-hexaenoyl-[acp] <=> 1,3,5,7,9,11,13-Pentadecaheptaene + CO2 + Acyl-carrier protein (R11436). Catalysed by enediyne core biosynthesis thioesterase: F7P10_19160.

## Other genes on the map
  F7P10_19340: enediyne biosynthesis protein CalE2 [K21169]
  F7P10_19385: enediyne biosynthesis protein CalE3 [K21170]
  F7P10_19350: enediyne biosynthesis protein CalE4 [K21171]
  F7P10_19335: enediyne biosynthesis protein CalE5 [K21172]
  F7P10_19345: methionine gamma-lyase [K21173]
  F7P10_19215: enediyne biosynthesis protein CalE9 [K21174]
